Transferases: transferring alkyl or aryl groups, other than methyl groups (EC 2.5) in the metabolic network rhea_AQUAE of Aquifex aeolicus (strain VF5)

- hydroxymethylbilane synthase: hydroxymethylbilane + 4 NH4(+) <=> 4 porphobilinogen + H2O [generic compartment 1]. Genes: aq_263. EC 2.5.1.61
- 3-phosphoshikimate 1-carboxyvinyltransferase: 3-phosphoshikimate + phosphoenolpyruvate <=> 5-O-(1-carboxyvinyl)-3-phosphoshikimate + phosphate [generic compartment 1]. Genes: aq_1536. EC 2.5.1.19
- thiamine phosphate synthase: 4-amino-2-methyl-5-(diphosphooxymethyl)pyrimidine + 2 H(+) + 2-(2-carboxy-4-methylthiazol-5-yl)ethyl phosphate <=> diphosphate + CO2 + thiamine phosphate [generic compartment 1]. Genes: aq_558 or aq_1366. EC 2.5.1.3
- 6,7-dimethyl-8-ribityllumazine synthase: 6,7-dimethyl-8-(1-D-ribityl)lumazine + H(+) + phosphate + 2 H2O <=> 5-amino-6-(D-ribitylamino)uracil + (2S)-2-hydroxy-3-oxobutyl phosphate [generic compartment 1]. Genes: aq_132. EC 2.5.1.78
- tRNA dimethylallyltransferase: adenosine(37) in tRNA + dimethylallyl diphosphate <=> N(6)-dimethylallyladenosine(37) in tRNA + diphosphate [generic compartment 1]. Genes: aq_1067. EC 2.5.1.75
- flavin prenyltransferase: dimethylallyl phosphate + FMNH2 <=> prenylated FMNH2 + phosphate [generic compartment 1]. Genes: aq_528. EC 2.5.1.129
- phosphatidylglycerol--prolipoprotein diacylglyceryl transferase: L-cysteinyl-[prolipoprotein] + a 1,2-diacyl-sn-glycero-3-phospho-(1'-sn-glycerol) <=> an S-1,2-diacyl-sn-glyceryl-L-cysteinyl-[prolipoprotein] + sn-glycerol 1-phosphate [generic compartment 1]. Genes: aq_270. EC 2.5.1.145
- thiamine phosphate synthase: 4-amino-2-methyl-5-(diphosphooxymethyl)pyrimidine + H(+) + 4-methyl-5-(2-phosphooxyethyl)-thiazole <=> diphosphate + thiamine phosphate [generic compartment 1]. Genes: aq_558 or aq_1366. EC 2.5.1.3
- spermidine synthase: S-methyl-5'-thioadenosine + spermidine + H(+) <=> S-adenosyl 3-(methylsulfanyl)propylamine + putrescine [generic compartment 1]. Genes: aq_062 or aq_1350. EC 2.5.1.16
- quinolinate synthase: iminosuccinate + dihydroxyacetone phosphate <=> H(+) + quinolinate + phosphate + 2 H2O [generic compartment 1]. Genes: aq_1889. EC 2.5.1.72
- thiamine phosphate synthase: 4-amino-2-methyl-5-(diphosphooxymethyl)pyrimidine + 2-[(2R,5Z)-2-carboxy-4-methylthiazol-5(2H)-ylidene]ethyl phosphate + 2 H(+) <=> diphosphate + CO2 + thiamine phosphate [generic compartment 1]. Genes: aq_558 or aq_1366. EC 2.5.1.3
- heme o synthase: diphosphate + Fe(II)-heme o <=> (2E,6E)-farnesyl diphosphate + heme b + H2O [generic compartment 1]. Genes: aq_154. EC 2.5.1.141
- UDP-N-acetylglucosamine 1-carboxyvinyltransferase: UDP-N-acetyl-alpha-D-glucosamine + phosphoenolpyruvate <=> UDP-N-acetyl-3-O-(1-carboxyvinyl)-alpha-D-glucosamine + phosphate [generic compartment 1]. Genes: aq_1281. EC 2.5.1.7
- 3-deoxy-8-phosphooctulonate synthase: D-arabinose 5-phosphate + phosphoenolpyruvate + H2O <=> 3-deoxy-alpha-D-manno-2-octulosonate-8-phosphate + phosphate [generic compartment 1]. Genes: aq_085. EC 2.5.1.55
- methionine adenosyltransferase: diphosphate + S-adenosyl-L-methionine + phosphate <=> ATP + L-methionine + H2O [generic compartment 1]. Genes: aq_1154 or aq_1226. EC 2.5.1.6
- (2E,6E)-farnesyl diphosphate synthase: (2E)-geranyl diphosphate + isopentenyl diphosphate <=> diphosphate + (2E,6E)-farnesyl diphosphate [generic compartment 1]. Genes: aq_748. EC 2.5.1.10
- riboflavin synthase: 2 6,7-dimethyl-8-(1-D-ribityl)lumazine + H(+) <=> 5-amino-6-(D-ribitylamino)uracil + riboflavin [generic compartment 1]. Genes: aq_1707. EC 2.5.1.9
- cysteine synthase: hydrogen sulfide + O-acetyl-L-serine <=> acetate + L-cysteine [generic compartment 1]. Genes: aq_1556. EC 2.5.1.47
